Pathway: Terpenoid backbone biosynthesis - Bradyrhizobium cosmicum
KEGG pathway brs00900
Organism: Bradyrhizobium cosmicum (Prokaryotes > Bacteria > Alphaproteobacteria > Bradyrhizobium)
Derived from the reference map by orthology, which does not show that the pathway is active here.
Class: Metabolism > Metabolism of terpenoids and polyketides

[C5 isoprenoid biosynthesis, non-mevalonate pathway (module M00096, partly present)]
(1) D-Glyceraldehyde 3-phosphate + Pyruvate <=> 1-Deoxy-D-xylulose 5-phosphate. Pyruvate + D-Glyceraldehyde 3-phosphate <=> 1-Deoxy-D-xylulose 5-phosphate + CO2 (R05636, EC 2.2.1.7). Catalysed by 1-deoxy-D-xylulose-5-phosphate synthase: dxs (S23_53210).
(2) 1-Deoxy-D-xylulose 5-phosphate => 2-C-Methyl-D-erythritol 4-phosphate. 2-C-Methyl-D-erythritol 4-phosphate + NADP+ <=> 1-Deoxy-D-xylulose 5-phosphate + NADPH + H+ (R05688, EC 1.1.1.267). Catalysed by 1-deoxy-D-xylulose-5-phosphate reductoisomerase: dxr (S23_33330).
(3) 2-C-Methyl-D-erythritol 4-phosphate => 4-(Cytidine 5'-diphospho)-2-C-methyl-D-erythritol. 2-C-Methyl-D-erythritol 4-phosphate + CTP <=> 4-(Cytidine 5'-diphospho)-2-C-methyl-D-erythritol + Diphosphate (R05633, EC 2.7.7.60). Catalysed by 2-C-methyl-D-erythritol 4-phosphate cytidylyltransferase / 2-C-methyl-D-erythritol 2,4-cyclodiphosphate synthase: S23_36960.
(4) 4-(Cytidine 5'-diphospho)-2-C-methyl-D-erythritol => 2-Phospho-4-(cytidine 5'-diphospho)-2-C-methyl-D-erythritol. 4-(Cytidine 5'-diphospho)-2-C-methyl-D-erythritol + ATP <=> 2-Phospho-4-(cytidine 5'-diphospho)-2-C-methyl-D-erythritol + ADP (R05634, EC 2.7.1.148). Catalysed by 4-diphosphocytidyl-2-C-methyl-D-erythritol kinase: ipk (S23_54580).
(5) 2-Phospho-4-(cytidine 5'-diphospho)-2-C-methyl-D-erythritol => 2-C-Methyl-D-erythritol 2,4-cyclodiphosphate. 2-Phospho-4-(cytidine 5'-diphospho)-2-C-methyl-D-erythritol <=> 2-C-Methyl-D-erythritol 2,4-cyclodiphosphate + CMP (R05637, EC 4.6.1.12). Catalysed by 2-C-methyl-D-erythritol 4-phosphate cytidylyltransferase / 2-C-methyl-D-erythritol 2,4-cyclodiphosphate synthase: S23_36960.
(6) 2-C-Methyl-D-erythritol 2,4-cyclodiphosphate => 1-Hydroxy-2-methyl-2-butenyl 4-diphosphate. 2-C-Methyl-D-erythritol 2,4-cyclodiphosphate + 2 Reduced ferredoxin <=> 1-Hydroxy-2-methyl-2-butenyl 4-diphosphate + H2O + 2 Oxidized ferredoxin (R08689, EC 1.17.7.1). Catalysed by (E)-4-hydroxy-3-methylbut-2-enyl-diphosphate synthase: gcpE (S23_68770). Alternatively: 1-Hydroxy-2-methyl-2-butenyl 4-diphosphate + H2O + Oxidized flavodoxin <=> 2-C-Methyl-D-erythritol 2,4-cyclodiphosphate + Reduced flavodoxin (R10859, EC 1.17.7.3). Catalysed by (E)-4-hydroxy-3-methylbut-2-enyl-diphosphate synthase: gcpE.
(7) 1-Hydroxy-2-methyl-2-butenyl 4-diphosphate => Isopentenyl diphosphate. 1-Hydroxy-2-methyl-2-butenyl 4-diphosphate + 2 Reduced ferredoxin + 2 H+ <=> Isopentenyl diphosphate + 2 Oxidized ferredoxin + H2O (R05884, EC 1.17.7.4). Catalysed by 4-hydroxy-3-methylbut-2-en-1-yl diphosphate reductase: S23_64870, S23_49890.
(8) Isopentenyl diphosphate <=> Dimethylallyl diphosphate. Reaction R01123. No gene is listed for this step.

[C10-C20 isoprenoid biosynthesis, bacteria (module M00364, partly present)]
(1) Dimethylallyl diphosphate + Isopentenyl diphosphate => Geranyl diphosphate. Dimethylallyl diphosphate + Isopentenyl diphosphate <=> Diphosphate + Geranyl diphosphate (R01658, EC 2.5.1.1). Catalysed by farnesyl diphosphate synthase: ispA (S23_68680); geranylgeranyl diphosphate synthase, type II: crtE (S23_19150).
(2) Geranyl diphosphate + Isopentenyl diphosphate => trans,trans-Farnesyl diphosphate. Geranyl diphosphate + Isopentenyl diphosphate <=> Diphosphate + trans,trans-Farnesyl diphosphate (R02003, EC 2.5.1.10). Catalysed by farnesyl diphosphate synthase: ispA; geranylgeranyl diphosphate synthase, type II: crtE.
(3) trans,trans-Farnesyl diphosphate + Isopentenyl diphosphate => Geranylgeranyl diphosphate. trans,trans-Farnesyl diphosphate + Isopentenyl diphosphate <=> Diphosphate + Geranylgeranyl diphosphate (R02061, EC 2.5.1.29). Catalysed by geranylgeranyl diphosphate synthase, type II: crtE.

[Further reactions]
* Acetyl-CoA <=> Acetoacetyl-CoA. 2 Acetyl-CoA <=> CoA + Acetoacetyl-CoA (R00238, EC 2.3.1.16, 2.3.1.9). Catalysed by acetyl-CoA C-acetyltransferase: S23_42900, S23_43100, S23_50770, S23_05760, S23_07760, S23_21190, S23_60100, S23_29420, S23_63670, S23_55830.
* 1-Hydroxy-2-methyl-2-butenyl 4-diphosphate => Dimethylallyl diphosphate. Dimethylallyl diphosphate + 2 Oxidized ferredoxin + H2O <=> 1-Hydroxy-2-methyl-2-butenyl 4-diphosphate + 2 Reduced ferredoxin + 2 H+ (R08210, EC 1.17.7.4). Catalysed by 4-hydroxy-3-methylbut-2-en-1-yl diphosphate reductase: S23_64870, S23_49890.
* trans,trans-Farnesyl diphosphate => di-trans,poly-cis-Undecaprenyl diphosphate. trans,trans-Farnesyl diphosphate + 8 Isopentenyl diphosphate <=> di-trans,poly-cis-Undecaprenyl diphosphate + 8 Diphosphate (R06447, EC 2.5.1.31). Catalysed by undecaprenyl diphosphate synthase: uppS (S23_33310), uppS (S23_69340).
* trans,trans-Farnesyl diphosphate => all-trans-Octaprenyl diphosphate. trans,trans-Farnesyl diphosphate + 5 Isopentenyl diphosphate <=> all-trans-Octaprenyl diphosphate + 5 Diphosphate (R09248, EC 2.5.1.90). Catalysed by octaprenyl-diphosphate synthase: ispB (S23_54540).
* Geranylgeranyl diphosphate => Phytyl diphosphate. Geranylgeranyl diphosphate + 3 H+ + 3 NADPH <=> Phytyl diphosphate + 3 NADP+ (R02063, EC 1.3.1.83). Catalysed by geranylgeranyl diphosphate/geranylgeranyl-bacteriochlorophyllide a reductase: bchP (S23_19290).
